Organism: Podiceps cristatus. Proteins placed by automatic annotation (unreviewed entries).

Member: 4-hydroxybenzoate polyprenyltransferase (EC 2.5.1.39). Genes: N338_05505 (A0A094ND14)
  all-trans-decaprenyl diphosphate + 4-hydroxybenzoate = 4-hydroxy-3-(all-trans-decaprenyl)benzoate + diphosphate [RHEA:44564]
  menadiol + (2E,6E,10E)-geranylgeranyl diphosphate = menaquinol-4 + diphosphate [RHEA:74083]
Other members. Genes: N338_02129 (A0A094KY09), N338_10194 (A0A094L447)

Pathway: ubiquinone biosynthesis (cofactor biosynthesis) in Podiceps cristatus.
